# Bordetella pertussis B3585

Carbohydrate-active enzymes of this genome, by CAZy family (locus or protein name [GenBank protein]).
Taxonomy ID: 520
Lineage: cellular organisms; Bacteria; Pseudomonadati; Pseudomonadota; Betaproteobacteria; Burkholderiales; Alcaligenaceae; Bordetella
Glycoside Hydrolases (GH) in 19 proteins; GlycosylTransferases (GT) in 32 proteins; Carbohydrate Esterases (CE) in 2 proteins; Carbohydrate-Binding Modules (CBM) in 7 proteins

GH3
  B3585_2681 (NagZ) [ALH63886.1]
GH13
  B3585_1313 [ALH62672.1]
  B3585_1318 [ALH62676.1]
GH23
  B3585_3099 [ALH64260.1]
  B3585_1057 [ALH62442.1]
GH23+CBM50+CBM50
  B3585_3234 [ALH64373.1]
GH24
  B3585_0704 [ALH62126.1]
GH31
  B3585_1862 [ALH63162.1]
GH73
  B3585_1368 (FlgJ) [ALH62718.1]
GH102
  B3585_3288 [ALH64419.1]
GH103
  B3585_0955 (MltB) [ALH62356.1]
  B3585_2912 [ALH64088.1]
GHnc
  B3585_2612 [ALH63829.1]
  B3585_3368 [ALH64485.1]
  B3585_2464 [ALH63706.1]
GT2
  B3585_2558 (HmsR) [ALH63783.1]
  B3585_3258 [ALH64392.1]
  B3585_2367 [ALH63623.1]
  B3585_0420 [ALH61869.1]
  B3585_1602 [ALH62934.1]
GT4
  B3585_3165 [ALH64318.1]
  B3585_1600 [ALH62932.1]
  B3585_3164 [ALH64317.1]
  B3585_3168 [ALH64321.1]
  B3585_1603 [ALH62935.1]
  B3585_3685 [ALH64776.1]
  B3585_2371 (WbpT) [ALH63627.1]
  B3585_3090 [ALH64251.1]
  B3585_0092 (BplE) [ALH61574.1]
  B3585_0089 (BplH) [ALH61571.1]
  B3585_1606 [ALH62938.1]
  B3585_3166 [ALH64319.1]
  B3585_3742 [ALH64828.1]
GT9
  B3585_0097 (RfaC) [ALH61579.1]
  B3585_1609 (WaaF) [ALH62941.1]
GT19
  B3585_1418 (LpxB) [ALH62765.1]
GT28
  B3585_1635 (MurG) [ALH62961.1]
GT30
  B3585_0098 (KdtA) [ALH61580.1]
GT51
  B3585_1921 (PbP) [ALH63217.1]
  B3585_0328 (MtgA) [ALH61783.1]
  B3585_0924 (MrcA) [ALH62327.1]
  B3585_3669 [ALH64761.1]
GT104
  B3585_2608 [ALH63825.1]
GT107+GT107
  B3585_2376 (WcbA) [ALH63632.1]
GT119
  B3585_1634 (FtsW) [ALH62960.1]
  B3585_0380 (MrdB) [ALH61832.1]
GT121
  B3585_2198 [ALH63464.1]
CE4+GH153
  B3585_2559 (HmsF) [ALH63784.1]
CE11
  B3585_1641 (LpxC) [ALH62967.1]
CBM48+GH13
  B3585_1317 (GlgB) [ALH62675.1]
  B3585_1316 (GlgX) [ALH62674.1]
  B3585_1315 [ALH62673.1]
CBM50
  B3585_2936 [ALH64110.1]
  B3585_3703 [ALH64792.1]
  B3585_1738 [ALH63056.1]